Glutathione biosynthesis in Maudiozyma barnettii

Class: Sulfur metabolism. Proteins placed by automatic annotation (unreviewed entries).

Sub-pathway: glutathione from L-cysteine and L-glutamate
Step 1 of 2: glutamate--cysteine ligase (EC 6.3.2.2). Genes: KABA2_04S09482 (A0A8H2VG59)
  L-cysteine + L-glutamate + ATP = gamma-L-glutamyl-L-cysteine + ADP + phosphate + H(+) [RHEA:13285]
Step 2 of 2: glutathione synthase (EC 6.3.2.3). Genes: KABA2_03S12914 (A0A8H2VEL7)
  gamma-L-glutamyl-L-cysteine + glycine + ATP = glutathione + ADP + phosphate + H(+) [RHEA:13557]
